Clusters of the STRING functional association network
Organism: Erythranthe guttata
Each line gives the genes, then the name.

A0A022QG31, A0A022R563, A0A022RG67, A0A022RIA3, A0A022RW38 -> Late embryogenesis abundant protein 1/2/D7, and Acquisition of seed longevity
A0A022PWJ4, A0A022PXB0, A0A022QRE3, A0A022RCG2, A0A022RHE6, A0A022RHM0, A0A022RI67, A0A022RWM1 -> Mixed, incl. Late embryogenesis abundant protein, and Anaerobic respiration
A0A022QLM3, A0A022QU73, A0A022RPJ9, MLO-14, A0A022S255 -> Mixed, incl. Cas1p 10 TM acyl transferase domain, and Calmodulin-binding
A0A022PV54, A0A022PWD4, A0A022PY96, A0A022Q1D8, A0A022Q1K9, A0A022Q2M4, A0A022Q3G4, A0A022Q409, A0A022Q580, A0A022Q8C4, A0A022QB57, A0A022QBT9, A0A022QC89, A0A022QFG9, A0A022QFT5, A0A022QL93, A0A022QLK6, A0A022RHK2, A0A022RKF9, A0A022RML3, A0A022RUV9, A0A022S205, A0A022S266 -> Mixed, incl. TMEM14 family, and Domain of unknown function DUF4149
A0A022PV54, A0A022PWD4, A0A022Q1D8, A0A022Q3G4, A0A022Q580, A0A022QBT9, A0A022QFT5, A0A022QLK6, A0A022RHK2, A0A022RML3 -> Mixed, incl. Rubredoxin domain, and Vacuolar import/degradation Vid27
A0A022Q1D8, A0A022Q580, A0A022QBT9, A0A022QLK6, A0A022RML3 -> Vacuolar import/degradation Vid27, and Mlo family
A0A022PV54, A0A022PWD4, A0A022Q3G4, A0A022QFT5, A0A022RHK2 -> Mixed, incl. Rubredoxin domain, and Fatty acid transmembrane transporter activity
A0A022Q1K9, A0A022QFG9, A0A022QL93, A0A022RKF9, A0A022RUV9, A0A022S266 -> Mixed, incl. Rubredoxin-like domain, and Nuclease associated modular domain 3
A0A022Q1V9, A0A022QGD7, A0A022R553, A0A022R7C2, A0A022RMD8, A0A022RVU9, A0A022RZD5 -> Mixed, incl. Tubby, C-terminal, and LysM and putative peptidoglycan-binding domain-containing protein 1-4
A0A022PQH2, A0A022PTC7, A0A022PTE1, A0A022PV99, A0A022PXA6, A0A022Q0P8, A0A022Q0X4, A0A022Q1U8, A0A022QC32, A0A022QD19, A0A022QDJ4, A0A022QFW4, A0A022QFW7, A0A022QGL6, A0A022QHI5, A0A022QI33, A0A022QMN6, A0A022QNT3, A0A022QNU7, A0A022QPV7, A0A022QQC7, A0A022QSX4, A0A022QWD7, A0A022R0U5, A0A022R1V1, A0A022R3C0, A0A022R3M0, A0A022R3M7, A0A022R4B9, MLO-7, A0A022R4U6, A0A022R6U6, A0A022R742, A0A022R8Q5, A0A022R9E3, A0A022RB65, A0A022RBU2, A0A022REA5, A0A022RG40, A0A022RGD4, A0A022RGD7, A0A022RH06, A0A022RHD7, A0A022RIZ4, A0A022RJX1, A0A022RL29, A0A022RNG6, A0A022RPW2, A0A022RSH2, A0A022RTM6, A0A022RU89, A0A022RWH3, A0A022RWW9, A0A022RXH5, A0A022RYP0, A0A022RZD1, A0A022S0T9, A0A022S1B0, A0A022S1I9, A0A022S234 -> Mostly uncharacterized, incl. Putative lipid-transfer protein DIR1-like, and DVL family
A0A022PQH2, A0A022PTC7, A0A022PV99, A0A022PXA6, A0A022Q0P8, A0A022Q0X4, A0A022Q1U8, A0A022QC32, A0A022QD19, A0A022QDJ4, A0A022QFW4, A0A022QFW7, A0A022QGL6, A0A022QHI5, A0A022QI33, A0A022QMN6, A0A022QNT3, A0A022QNU7, A0A022QPV7, A0A022QSX4, A0A022QWD7, A0A022R0U5, A0A022R1V1, A0A022R3M0, A0A022R4B9, MLO-7, A0A022R4U6, A0A022R6U6, A0A022R742, A0A022R8Q5, A0A022R9E3, A0A022RB65, A0A022RBU2, A0A022REA5, A0A022RG40, A0A022RGD7, A0A022RH06, A0A022RHD7, A0A022RIZ4, A0A022RJX1, A0A022RL29, A0A022RNG6, A0A022RPW2, A0A022RSH2, A0A022RTM6, A0A022RU89, A0A022RWH3, A0A022RWW9, A0A022RZD1, A0A022S0T9, A0A022S1B0, A0A022S1I9, A0A022S234 -> Mostly uncharacterized, incl. Putative lipid-transfer protein DIR1-like, and DVL family
A0A022PTC7, A0A022PXA6, A0A022Q0P8, A0A022Q0X4, A0A022Q1U8, A0A022QC32, A0A022QD19, A0A022QDJ4, A0A022QFW4, A0A022QFW7, A0A022QGL6, A0A022QI33, A0A022QMN6, A0A022QNT3, A0A022QPV7, A0A022R0U5, A0A022R1V1, A0A022R3M0, A0A022R4B9, MLO-7, A0A022R4U6, A0A022R6U6, A0A022R742, A0A022R8Q5, A0A022R9E3, A0A022RB65, A0A022REA5, A0A022RG40, A0A022RGD7, A0A022RH06, A0A022RHD7, A0A022RIZ4, A0A022RL29, A0A022RNG6, A0A022RTM6, A0A022RWW9, A0A022RZD1, A0A022S0T9, A0A022S1B0, A0A022S1I9, A0A022S234 -> Mostly uncharacterized, incl. Putative lipid-transfer protein DIR1-like, and DVL family
A0A022PTC7, A0A022PXA6, A0A022Q0P8, A0A022Q0X4, A0A022Q1U8, A0A022QC32, A0A022QD19, A0A022QDJ4, A0A022QFW4, A0A022QFW7, A0A022QGL6, A0A022QI33, A0A022QMN6, A0A022QNT3, A0A022R1V1, A0A022R3M0, A0A022R4B9, A0A022R4U6, A0A022R742, A0A022R8Q5, A0A022R9E3, A0A022RB65, A0A022REA5, A0A022RG40, A0A022RGD7, A0A022RH06, A0A022RIZ4, A0A022RL29, A0A022RTM6, A0A022RWW9, A0A022RZD1, A0A022S0T9, A0A022S1B0, A0A022S1I9, A0A022S234 -> Mixed, incl. Putative lipid-transfer protein DIR1-like, and DVL family
A0A022PTC7, A0A022Q0P8, A0A022Q1U8, A0A022QC32, A0A022QD19, A0A022QDJ4, A0A022QFW4, A0A022QGL6, A0A022QI33, A0A022QMN6, A0A022R1V1, A0A022R4B9, A0A022R4U6, A0A022R742, A0A022R8Q5, A0A022R9E3, A0A022RB65, A0A022REA5, A0A022RG40, A0A022RGD7, A0A022RH06, A0A022RTM6, A0A022RWW9, A0A022RZD1, A0A022S0T9, A0A022S1B0, A0A022S1I9 -> Mixed, incl. Putative lipid-transfer protein DIR1-like, and DVL family
A0A022PTC7, A0A022Q0P8, A0A022Q1U8, A0A022QC32, A0A022QD19, A0A022QDJ4, A0A022QFW4, A0A022QGL6, A0A022QMN6, A0A022R4U6, A0A022R742, A0A022R8Q5, A0A022R9E3, A0A022RB65, A0A022RG40, A0A022RGD7, A0A022RWW9, A0A022RZD1, A0A022S0T9, A0A022S1B0, A0A022S1I9 -> Mixed, incl. Putative lipid-transfer protein DIR1-like, and DVL family
A0A022PTC7, A0A022Q0P8, A0A022Q1U8, A0A022QD19, A0A022QFW4, A0A022QGL6, A0A022QMN6, A0A022R742, A0A022R9E3, A0A022RB65, A0A022RG40, A0A022RGD7, A0A022RWW9, A0A022RZD1, A0A022S0T9, A0A022S1I9 -> Mixed, incl. Putative lipid-transfer protein DIR1-like, and DVL family
A0A022PTC7, A0A022Q0P8, A0A022QFW4, A0A022QMN6, A0A022R742, A0A022R9E3, A0A022RB65, A0A022RGD7, A0A022RWW9, A0A022S0T9 -> Mixed, incl. Putative lipid-transfer protein DIR1-like, and DVL family
A0A022PTC7, A0A022Q0P8, A0A022R742, A0A022R9E3, A0A022RB65 -> Mixed, incl. Ribosomal L18 of archaea, bacteria, mitoch. and chloroplast, and Putative lipid-transfer protein DIR1-like
A0A022Q1U8, A0A022QD19, A0A022QGL6, A0A022RG40, A0A022RZD1, A0A022S1I9 -> Mixed, incl. Non-specific lipid-transfer protein-like, and EF hand
A0A022QC32, A0A022QDJ4, A0A022R4U6, A0A022R8Q5, A0A022S1B0 -> Mixed, incl. Non-specific lipid-transfer protein-like, and Protein of unknown function DUF3511
A0A022PXA6, A0A022QFW7, A0A022RIZ4, A0A022RL29, A0A022S234 -> Mixed, incl. DVL family, and Central nervous system development
A0A022PR16, A0A022QZ16, A0A022R5Q3, A0A022RUN4, A0A022RW83 -> Dicer dimerisation domain, and RNAi-mediated antiviral immune response
A0A022QPV7, A0A022R0U5, MLO-7, A0A022R6U6, A0A022RHD7, A0A022RNG6 -> Mixed, incl. Cystatin, and Jacalin-like lectin domain
A0A022PV99, A0A022QHI5, A0A022QNU7, A0A022QSX4, A0A022QWD7, A0A022RBU2, A0A022RJX1, A0A022RSH2, A0A022RU89, A0A022RWH3 -> Mixed, incl. ZNF706/At2g23090 superfamily, and Epidermal patterning factor proteins
A0A022QHI5, A0A022QNU7, A0A022QSX4, A0A022QWD7, A0A022RWH3 -> Mixed, incl. Epidermal patterning factor proteins, and Carotenoid oxygenase
A0A022PNF8, A0A022PP90, A0A022PV67, A0A022PVS7, A0A022PYM9, A0A022Q0X0, A0A022Q173, A0A022Q4V8, A0A022Q7D6, A0A022Q834, A0A022QAX3, A0A022QF32, A0A022QFF2, A0A022QJL1, A0A022QL46, A0A022QNI6, A0A022QQU3, A0A022QQX8, A0A022QV86, A0A022QW46, A0A022QWX0, A0A022QXP1, A0A022QZW4, A0A022R1D8, A0A022R7S2, A0A022R8K1, A0A022RK38, A0A022RNA2, A0A022RPN5, A0A022RSM9, A0A022RU99, A0A022RVL1, A0A022RWQ2, A0A022RXD8, A0A022RZ96, A0A022S1B7, A0A022S1F5, A0A022S2F6 -> Mixed, incl. GRAS domain family, and Seed dormancy control
A0A022PP90, A0A022PV67, A0A022PYM9, A0A022Q0X0, A0A022Q173, A0A022Q4V8, A0A022Q7D6, A0A022Q834, A0A022QAX3, A0A022QF32, A0A022QFF2, A0A022QJL1, A0A022QL46, A0A022QQU3, A0A022QQX8, A0A022QV86, A0A022QW46, A0A022QWX0, A0A022QXP1, A0A022QZW4, A0A022R1D8, A0A022RK38, A0A022RNA2, A0A022RPN5, A0A022RSM9, A0A022RU99, A0A022RVL1, A0A022RWQ2, A0A022RXD8, A0A022RZ96, A0A022S1B7, A0A022S1F5, A0A022S2F6 -> Mixed, incl. GRAS domain family, and Seed dormancy control
A0A022PV67, A0A022PYM9, A0A022Q0X0, A0A022Q4V8, A0A022Q7D6, A0A022Q834, A0A022QAX3, A0A022QF32, A0A022QFF2, A0A022QL46, A0A022QQU3, A0A022QV86, A0A022QW46, A0A022QWX0, A0A022QXP1, A0A022QZW4, A0A022RK38, A0A022RSM9, A0A022RU99, A0A022RWQ2, A0A022RXD8, A0A022RZ96, A0A022S1B7, A0A022S2F6 -> Mixed, incl. Kiwellin-like, and Seed dormancy control
A0A022Q0X0, A0A022Q4V8, A0A022QAX3, A0A022QFF2, A0A022QL46, A0A022QQU3, A0A022QW46, A0A022QWX0, A0A022RK38, A0A022RSM9, A0A022RU99, A0A022RWQ2, A0A022RXD8, A0A022S1B7, A0A022S2F6 -> Mixed, incl. Arbuscular mycorrhizal association, and At5g01610-like superfamily
A0A022Q4V8, A0A022QFF2, A0A022QL46, A0A022RK38, A0A022RSM9, A0A022RWQ2, A0A022S1B7 -> Mixed, incl. At5g01610-like superfamily, and Arbuscular mycorrhizal association
A0A022PV67, A0A022PYM9, A0A022QF32, A0A022QV86, A0A022QXP1 -> Kiwellin-like, and Seed dormancy control
A0A022Q173, A0A022QJL1, A0A022RNA2, A0A022RPN5, A0A022RVL1 -> Mixed, incl. LETM1/MDM38-like, and AhpC/TSA antioxidant enzyme
A0A022PNF8, A0A022PVS7, A0A022QNI6, A0A022R7S2, A0A022R8K1 -> Glyoxalase-like domain, and Germin
A0A022PUT3, A0A022Q198, A0A022QA03, A0A022QTG4, A0A022QYI7, A0A022R1F9, A0A022RGG1, A0A022RGV8, A0A022RQM5, A0A022RXL8, A0A022S0B6 -> Mostly uncharacterized, incl. Zinc finger protein JAGGED/STAMENLESS 1-like, and ABI family
A0A022QTG4, A0A022R1F9, A0A022RGV8, A0A022RQM5, A0A022RXL8, A0A022S0B6 -> Mixed, incl. ABI family, and QWRF family
A0A022PUT3, A0A022Q198, A0A022QA03, A0A022QYI7, A0A022RGG1 -> Mixed, incl. Zinc finger protein JAGGED/STAMENLESS 1-like, and Protein of unknown function DUF1442
A0A022Q210, A0A022Q2U7, A0A022Q611, A0A022QD16, A0A022QE00, A0A022QK87, A0A022QUY4, A0A022QY02, A0A022QZ39, A0A022RAH7, A0A022RKW9, A0A022RLJ2, A0A022RMD6, A0A022RS97, A0A022RSS4, A0A022RWJ4, A0A022RXP4, A0A022RYZ7, A0A022S444 -> Mixed, incl. Long-chain fatty acid biosynthetic process, and Phloem protein 2
A0A022QD16, A0A022QE00, A0A022QK87, A0A022QUY4, A0A022QZ39, A0A022RAH7, A0A022RKW9, A0A022RS97, A0A022RSS4, A0A022RWJ4, A0A022RXP4, A0A022RYZ7 -> Mixed, incl. Long-chain fatty acid biosynthetic process, and Jacalin-like lectin domain, plant
A0A022QD16, A0A022QK87, A0A022RKW9, A0A022RS97, A0A022RWJ4, A0A022RYZ7 -> Mixed, incl. Non-specific lipid-transfer protein-like, and Multicellular organism growth
A0A022QE00, A0A022QUY4, A0A022QZ39, A0A022RAH7, A0A022RSS4 -> Mixed, incl. Jacalin-like lectin domain, plant, and Long-chain fatty acid biosynthetic process
